1-deoxy-D-xylulose 5-phosphate biosynthesis in Tolumonas auensis DSM 9187

Class: Metabolic intermediate biosynthesis. Proteins placed by automatic annotation (unreviewed entries).

Sub-pathway: 1-deoxy-D-xylulose 5-phosphate from D-glyceraldehyde 3-phosphate and pyruvate
Step 1 of 1: 1-deoxy-D-xylulose-5-phosphate synthase (EC 2.2.1.7). Genes: dxs (Tola_2505, C4LAC4)
  D-glyceraldehyde 3-phosphate + pyruvate + H(+) = 1-deoxy-D-xylulose 5-phosphate + CO2 [RHEA:12605]
